Organism: Marihabitans asiaticum. Proteins placed by automatic annotation (unreviewed entries).

Sub-pathway: N(2)-acetyl-L-ornithine from L-glutamate
Step 1 of 4: amino-acid N-acetyltransferase (EC 2.3.1.1); glutamate N-acetyltransferase (EC 2.3.1.35). Genes: argJ (FB557_2065, A0A560WAJ4)
  L-glutamate + acetyl-CoA = N-acetyl-L-glutamate + CoA + H(+) [RHEA:24292]
  N(2)-acetyl-L-ornithine + L-glutamate = N-acetyl-L-glutamate + L-ornithine [RHEA:15349]
Step 2 of 4: acetylglutamate kinase (EC 2.7.2.8). Genes: argB (FB557_2066, A0A560WAJ6)
  N-acetyl-L-glutamate + ATP = N-acetyl-L-glutamyl 5-phosphate + ADP [RHEA:14629]
Step 3 of 4: N-acetyl-gamma-glutamyl-phosphate reductase (EC 1.2.1.38). Genes: argC (FB557_2063, A0A560WAI9)
  N-acetyl-L-glutamate 5-semialdehyde + phosphate + NADP(+) = N-acetyl-L-glutamyl 5-phosphate + NADPH + H(+) [RHEA:21588]
Step 4 of 4: acetylornithine transaminase (EC 2.6.1.11). Genes: argD (FB557_2067, A0A560WAJ2)
  N(2)-acetyl-L-ornithine + 2-oxoglutarate = N-acetyl-L-glutamate 5-semialdehyde + L-glutamate [RHEA:18049]

Sub-pathway: carbamoyl phosphate from bicarbonate
Step 1 of 1: carbamoyl-phosphate synthase (glutamine-hydrolyzing) (EC 6.3.5.5). Genes: carA (FB557_2119, A0A560WB33)
  hydrogencarbonate + L-glutamine + 2 ATP + H2O = carbamoyl phosphate + L-glutamate + 2 ADP + phosphate + 2 H(+) [RHEA:18633]
  L-glutamine + H2O = L-glutamate + NH4(+) [RHEA:15889]
Step 1 of 1: carbamoyl-phosphate synthase (glutamine-hydrolyzing) (EC 6.3.5.5); carbamoyl-phosphate synthase (ammonia) (EC 6.3.4.16). Genes: carB (FB557_2120, A0A560WAQ2)
  hydrogencarbonate + L-glutamine + 2 ATP + H2O = carbamoyl phosphate + L-glutamate + 2 ADP + phosphate + 2 H(+) [RHEA:18633]
  hydrogencarbonate + NH4(+) + 2 ATP = carbamoyl phosphate + 2 ADP + phosphate + 2 H(+) [RHEA:18029]

Sub-pathway: L-arginine from L-ornithine and carbamoyl phosphate
Step 2 of 3: argininosuccinate synthase (EC 6.3.4.5). Genes: argG (FB557_2025, A0A560WAE2)
  L-citrulline + L-aspartate + ATP = 2-(N(omega)-L-arginino)succinate + AMP + diphosphate + H(+) [RHEA:10932]
Step 3 of 3: argininosuccinate lyase (EC 4.3.2.1). Genes: argH (FB557_2070, A0A560WAK0)
  2-(N(omega)-L-arginino)succinate = fumarate + L-arginine [RHEA:24020]

Not placed at a step:
Other members. Genes: argR (FB557_2069, A0A560WAR9)

Pathway: L-arginine biosynthesis (amino-acid biosynthesis) in Marihabitans asiaticum.
